MapMan bin: Redox homeostasis > glutathione-based redox regulation > glutathione S-transferase activities > class lambda glutathione S-transferase
Species: Magnolia biondii
Database: MapMan bin assignment (PLAZA 5.0)
Identifier: 10.3.3.5
Parent bin: Redox homeostasis > glutathione-based redox regulation > glutathione S-transferase activities

Genes assigned to this bin (2):
- MBI14_g06235_MAGBIO
- MBI14_g36018_MAGBIO
